Poxalicum (Penicillium-GEMs): L-arginine degradation VI (arginase 2 pathway)
Organism: Penicillium oxalicum
3 reactions and 2 genes.
The model file names no subsystems; reactions are grouped by the subsystem or pathway that their identifiers have in BiGG, VMH, KEGG or MetaCyc, so a group may be only a fragment of its pathway.

- NAD(P)H + 2 H+ (PROTON_CCO-CYTOSOL) + (S)-1-pyrroline-5-carboxylate -> L-proline (PRO_CCO-CYTOSOL) + NAD(P)+. no name PYRROLINECARBREDUCT-ENZRXN, encoded by 3959.
- 2-oxoglutarate + L-ornithine (L-ORNITHINE_CCO-CYTOSOL) <-> L-glutamate-5-semialdehyde + L-glutamate (GLT_CCO-CYTOSOL). Ornithine--oxo-glutarate aminotransferase, encoded by 5478.
- H+ (PROTON_CCO-CYTOSOL) + (S)-1-pyrroline-5-carboxylate + H2O <-> L-glutamate-5-semialdehyde. no name SPONTPRO-RXN, encoded by unknown gene.